# Alanine, aspartate and glutamate metabolism - Blattabacterium cuenoti
KEGG pathway blp00250
Organism: Blattabacterium cuenoti (Prokaryotes > Bacteria > Bacteroidota > Blattabacterium)
The steps and any description are KEGG's general ones. This genome's genes are matched to them by orthology.
Class: Metabolism > Amino acid metabolism

[Reactions]
Succinate semialdehyde => Succinate. Succinate semialdehyde + NAD+ + H2O <=> Succinate + NADH + H+ (R00713, EC 1.2.1.16). Catalysed by succinate-semialdehyde dehydrogenase / glutarate-semialdehyde dehydrogenase: BPAA_518.
Succinate semialdehyde => Succinate. Succinate semialdehyde + NADP+ + H2O <=> Succinate + NADPH + H+ (R00714, EC 1.2.1.16, 1.2.1.79). Catalysed by succinate-semialdehyde dehydrogenase / glutarate-semialdehyde dehydrogenase: BPAA_518.
L-Glutamate <=> Ammonia + 2-Oxoglutarate. L-Glutamate + NAD+ + H2O <=> 2-Oxoglutarate + Ammonia + NADH + H+ (R00243, EC 1.4.1.3). Catalysed by glutamate dehydrogenase (NAD(P)+): gdhA (BPAA_513).
L-Glutamate <=> Ammonia + 2-Oxoglutarate. L-Glutamate + NADP+ + H2O <=> 2-Oxoglutarate + Ammonia + NADPH + H+ (R00248, EC 1.4.1.3). Catalysed by glutamate dehydrogenase (NAD(P)+): gdhA.
L-Glutamine => Ammonia + L-Glutamate. L-Glutamine + H2O <=> L-Glutamate + Ammonia (R00256, EC 6.3.5.5). Catalysed by carbamoyl-phosphate synthase large subunit: carB (BPAA_327); carbamoyl-phosphate synthase small subunit: carA (BPAA_328).
L-Glutamine => Carbamoyl phosphate. 2 ATP + L-Glutamine + HCO3- + H2O <=> 2 ADP + Orthophosphate + L-Glutamate + Carbamoyl phosphate (R00575, EC 6.3.5.5). Catalysed by carbamoyl-phosphate synthase large subunit: carB; carbamoyl-phosphate synthase small subunit: carA.
L-Glutamine => D-Glucosamine 6-phosphate. L-Glutamine + D-Fructose 6-phosphate <=> L-Glutamate + D-Glucosamine 6-phosphate (R00768, EC 2.6.1.16). Catalysed by glutamine---fructose-6-phosphate transaminase (isomerizing): glmS (BPAA_355).
L-Glutamine => 5-Phosphoribosylamine. 5-Phosphoribosylamine + Diphosphate + L-Glutamate <=> L-Glutamine + 5-Phospho-alpha-D-ribose 1-diphosphate + H2O (R01072, EC 2.4.2.14). Catalysed by amidophosphoribosyltransferase: purF (BPAA_160).
L-Aspartate <=> Oxaloacetate. L-Aspartate + 2-Oxoglutarate <=> Oxaloacetate + L-Glutamate (R00355, EC 2.6.1.1). Catalysed by aspartate aminotransferase: aspC (BPAA_289).
L-Aspartate => N6-(1,2-Dicarboxyethyl)-AMP. GTP + IMP + L-Aspartate <=> GDP + Orthophosphate + N6-(1,2-Dicarboxyethyl)-AMP (R01135, EC 6.3.4.4). Catalysed by adenylosuccinate synthase: purA (BPAA_155).
N6-(1,2-Dicarboxyethyl)-AMP => Fumarate. N6-(1,2-Dicarboxyethyl)-AMP <=> Fumarate + AMP (R01083, EC 4.3.2.2). Catalysed by adenylosuccinate lyase: purB (BPAA_156).
L-Aspartate => N-(L-Arginino)succinate. ATP + L-Citrulline + L-Aspartate <=> AMP + Diphosphate + N-(L-Arginino)succinate (R01954, EC 6.3.4.5). Catalysed by argininosuccinate synthase: BPAA_331.
N-(L-Arginino)succinate => Fumarate. N-(L-Arginino)succinate <=> Fumarate + L-Arginine (R01086, EC 4.3.2.1). Catalysed by argininosuccinate lyase: argH (BPAA_280).
